Pathway: Ascorbate and aldarate metabolism - Leuconostoc gelidum JB7
KEGG pathway lge00053
Organism: Leuconostoc gelidum JB7 (Prokaryotes > Bacteria > Bacilli > Leuconostoc)
The steps and any description are KEGG's general ones. This genome's genes are matched to them by orthology.
Class: Metabolism > Carbohydrate metabolism

Ascorbate degradation, ascorbate => D-xylulose-5P (module M00550, partly present):
(1) Ascorbate => L-Ascorbate 6-phosphate. Protein N(pi)-phospho-L-histidine + Ascorbate <=> Protein histidine + L-Ascorbate 6-phosphate (R07671, EC 2.7.1.194). Catalysed by ascorbate PTS system EIIB component: C269_08585; ascorbate PTS system EIIC component: ulaA (C269_08590).
(2) L-Ascorbate 6-phosphate => 3-Dehydro-L-gulonate 6-phosphate. L-Ascorbate 6-phosphate + H2O <=> 3-Dehydro-L-gulonate 6-phosphate (R07677, EC 3.1.1.-). Catalysed by L-ascorbate 6-phosphate lactonase: C269_08600.
(3) 3-Dehydro-L-gulonate 6-phosphate => L-Xylulose 5-phosphate. 3-Dehydro-L-gulonate 6-phosphate + H+ <=> L-Xylulose 5-phosphate + CO2 (R07125, EC 4.1.1.85). Catalysed by 3-dehydro-L-gulonate-6-phosphate decarboxylase: ulaD (C269_08580).
(4) L-Xylulose 5-phosphate => L-Ribulose 5-phosphate. L-Ribulose 5-phosphate <=> L-Xylulose 5-phosphate (R03244, EC 5.1.3.22). Catalysed by L-ribulose-5-phosphate 3-epimerase: C269_08575.
(5) L-Ribulose 5-phosphate <=> D-Xylulose 5-phosphate (R05850, EC 5.1.3.4). Catalysed by L-ribulose-5-phosphate 4-epimerase: araD (C269_01280), araD (C269_08570).

Further reactions:
- D-Glucuronolactone <=> D-Glucarate. D-Glucuronolactone + NAD+ + 2 H2O <=> D-Glucarate + NADH + H+ (R02957, EC 1.2.1.3). Catalysed by aldehyde dehydrogenase (NAD+): C269_04715.
- 2,5-Dioxopentanoate <=> 2-Oxoglutarate. 2,5-Dioxopentanoate + NADP+ + H2O <=> 2-Oxoglutarate + NADPH + H+ (R00264, EC 1.2.1.3). Catalysed by aldehyde dehydrogenase (NAD+): C269_04715.
